CTP biosynthesis via de novo pathway in Stygiolobus azoricus

Class: Pyrimidine metabolism. Proteins placed by automatic annotation (unreviewed entries).

Sub-pathway: UDP from UMP (UMPK route)
Step 1 of 1: UMP kinase (EC 2.7.4.22). Genes: pyrH (D1868_04295, A0A650CN45)
  UMP + ATP = UDP + ADP [RHEA:24400]

Sub-pathway: CTP from UDP
Step 2 of 2: CTP synthase (glutamine hydrolyzing) (EC 6.3.4.2). Genes: pyrG (D1868_00965, A0A650CMH9)
  UTP + L-glutamine + ATP + H2O = CTP + L-glutamate + ADP + phosphate + 2 H(+) [RHEA:26426]
  L-glutamine + H2O = L-glutamate + NH4(+) [RHEA:15889]
  UTP + NH4(+) + ATP = CTP + ADP + phosphate + 2 H(+) [RHEA:16597]
